Mismatch repair - Serratia ficaria
KEGG pathway sfj03430
Organism: Serratia ficaria (Prokaryotes > Bacteria > Enterobacteria > Serratia)
The steps and any description are KEGG's general ones. This genome's genes are matched to them by orthology.
Class: Genetic Information Processing > Replication and repair

Genes
* mutS (SAMEA4384070_0861): DNA mismatch repair protein mutS [K03555]
* mutL (SAMEA4384070_0449): DNA mismatch repair protein mutL [K03572]
* mutH (SAMEA4384070_3946): Methyl-directed mismatch repair protein [K03573]
* uvrD (SAMEA4384070_0155): DNA helicase II [K03657; EC 5.6.2.4]
* sbcB (SAMEA4384070_3325): Exodeoxyribonuclease I [K01141; EC 3.1.11.1]
* xseA (SAMEA4384070_3715): Exodeoxyribonuclease 7 large subunit [K03601; EC 3.1.11.6]
* xseB (SAMEA4384070_1104): Exodeoxyribonuclease 7 small subunit [K03602; EC 3.1.11.6]
* exoX (SAMEA4384070_1976): Exodeoxyribonuclease 10 [K10857; EC 3.1.11.-]
* recJ (SAMEA4384070_4018): Single-stranded-DNA-specific exonuclease recJ [K07462; EC 3.1.-.-]
* ssb_1 (SAMEA4384070_0345): Helix-destabilizing protein [K03111]
* ssb_2 (SAMEA4384070_4411): Helix-destabilizing protein [K03111]
* dnaE (SAMEA4384070_3889): DNA polymerase III subunit alpha [K02337; EC 2.7.7.7]
* dnaN (SAMEA4384070_0002): DNA polymerase III subunit beta [K02338; EC 2.7.7.7]
* holA (SAMEA4384070_1254): DNA polymerase III subunit delta [K02340; EC 2.7.7.7]
* holB (SAMEA4384070_1946): DNA polymerase III subunit delta' [K02341; EC 2.7.7.7]
* dnaQ (SAMEA4384070_0944): DNA polymerase III subunit epsilon [K02342; EC 2.7.7.7]
* holE_1 (SAMEA4384070_1981): DNA polymerase III subunit theta [K02345; EC 2.7.7.7]
* holE_2 (SAMEA4384070_3155): DNA polymerase III subunit theta [K02345; EC 2.7.7.7]
* holE_3 (SAMEA4384070_3324): DNA polymerase III subunit theta [K02345; EC 2.7.7.7]
* holC (SAMEA4384070_0575): DNA polymerase III subunit chi [K02339; EC 2.7.7.7]
* holD (SAMEA4384070_0680): DNA polymerase III subunit psi [K02344; EC 2.7.7.7]
* ligA (SAMEA4384070_3572): DNA ligase [K01972; EC 6.5.1.2]
* dam (SAMEA4384070_4561): DNA adenine methylase [K06223; EC 2.1.1.72]
